Riboflavin biosynthesis in Xylanimonas allomyrinae

Class: Cofactor biosynthesis. Proteins placed by automatic annotation (unreviewed entries).

Sub-pathway: 2-hydroxy-3-oxobutyl phosphate from D-ribulose 5-phosphate
Step 1 of 1: 3,4-dihydroxy-2-butanone-4-phosphate synthase (EC 4.1.99.12); GTP cyclohydrolase II (EC 3.5.4.25). Genes: ribA (ET495_04820, A0A4P6EJJ1)
  D-ribulose 5-phosphate = (2S)-2-hydroxy-3-oxobutyl phosphate + formate + H(+) [RHEA:18457]
  GTP + 4 H2O = 2,5-diamino-6-hydroxy-4-(5-phosphoribosylamino)-pyrimidine + formate + 2 phosphate + 3 H(+) [RHEA:23704]

Sub-pathway: 5-amino-6-(D-ribitylamino)uracil from GTP
Step 2 of 4: diaminohydroxyphosphoribosylaminopyrimidine deaminase (EC 3.5.4.26); 5-amino-6-(5-phosphoribosylamino)uracil reductase (EC 1.1.1.193). Genes: ribD (ET495_04830, A0A4P6EPN1)
  2,5-diamino-6-hydroxy-4-(5-phosphoribosylamino)-pyrimidine + H2O + H(+) = 5-amino-6-(5-phospho-D-ribosylamino)uracil + NH4(+) [RHEA:21868]
  5-amino-6-(5-phospho-D-ribitylamino)uracil + NADP(+) = 5-amino-6-(5-phospho-D-ribosylamino)uracil + NADPH + H(+) [RHEA:17845]

Sub-pathway: riboflavin from 2-hydroxy-3-oxobutyl phosphate and 5-amino-6-(D-ribitylamino)uracil
Step 1 of 2: 6,7-dimethyl-8-ribityllumazine synthase (EC 2.5.1.78). Genes: ribH (ET495_04815, A0A4P6ELU8)
  (2S)-2-hydroxy-3-oxobutyl phosphate + 5-amino-6-(D-ribitylamino)uracil = 6,7-dimethyl-8-(1-D-ribityl)lumazine + phosphate + 2 H2O + H(+) [RHEA:26152]

Not placed at a step:
Other members. Genes: ET495_07395 (A0A4P6EKG8)
